Anaplerotic Reactions in Poseidonocella sedimentorum KMM 9023 NRIC 0796 JCM 17311 KCTC 23692
Subsystem of EMBL GEMs Poseidonocella sedimentorum KMM 9023 NRIC 0796 JCM 17311 KCTC 23692, a genome-scale metabolic model of Poseidonocella sedimentorum KMM 9023 NRIC 0796 JCM 17311 KCTC 23692. It holds 6 reactions and 7 genes.
The model file names no subsystems; reactions are grouped by the subsystem or pathway that their identifiers have in BiGG, VMH, KEGG or MetaCyc, so a group may be only a fragment of its pathway.

1. Malate synthase (MALS), EC 2.3.3.9
   Acetyl-CoA + Glyoxylate + H2O => Coenzyme A + H+ + L-Malate  (cytosol)
   Genes: WP_092082654.1

2. Malic enzyme (NADP) (ME2), EC 1.1.1.40
   L-Malate + Nicotinamide adenine dinucleotide phosphate => CO2 + Nicotinamide adenine dinucleotide phosphate - reduced + Pyruvate  (cytosol)
   Genes: WP_092078105.1

3. Inorganic diphosphatase (PPA), EC 3.6.1.1
   H2O + Diphosphate => H+ + 2 Phosphate  (cytosol)
   Genes: WP_092075393.1 or WP_092078336.1 or WP_092078517.1

4. Inorganic triphosphatase (PPA2), EC 3.6.1.25
   H2O + Inorganic triphosphate => H+ + Phosphate + Diphosphate  (cytosol)
   Genes: WP_092075393.1 or WP_092078336.1

5. Phosphoenolpyruvate carboxylase (PPC), EC 4.1.1.31
   CO2 + H2O + Phosphoenolpyruvate => H+ + Oxaloacetate + Phosphate  (cytosol)
   Genes: WP_092082810.1

6. Phosphoenolpyruvate carboxykinase (PPCK), EC 4.1.1.49
   ATP + Oxaloacetate => ADP + CO2 + Phosphoenolpyruvate  (cytosol)
   Genes: WP_092082349.1